# Citrate cycle (TCA cycle) - Pseudolactococcus carnosus
KEGG pathway lcar00020
Organism: Pseudolactococcus carnosus (Prokaryotes > Bacteria > Bacilli > Pseudolactococcus)
The steps and any description are KEGG's general ones. This genome's genes are matched to them by orthology.
Class: Metabolism > Carbohydrate metabolism

Citrate cycle, first carbon oxidation, oxaloacetate => 2-oxoglutarate (module M00010, complete in this genome):
(1) Oxaloacetate + Acetyl-CoA <=> Citrate. Citrate + CoA <=> Acetyl-CoA + H2O + Oxaloacetate (R00351, EC 2.3.3.5). Catalysed by 2-methylcitrate synthase: BHS00_04425.
(2) Citrate <=> Isocitrate. Citrate <=> cis-Aconitate + H2O (R01325, EC 4.2.1.3). Catalysed by aconitate hydratase A / 2-methylisocitrate dehydratase: BHS00_04430. Then: Isocitrate <=> cis-Aconitate + H2O (R01900, EC 4.2.1.3). Catalysed by aconitate hydratase A / 2-methylisocitrate dehydratase: BHS00_04430. Alternatively: Citrate <=> Isocitrate (R01324, EC 4.2.1.3). Catalysed by aconitate hydratase A / 2-methylisocitrate dehydratase: BHS00_04430.
(3) Isocitrate => 2-Oxoglutarate. Isocitrate + NADP+ <=> Oxalosuccinate + NADPH + H+ (R01899, EC 1.1.1.42). Catalysed by isocitrate dehydrogenase: BHS00_04435. Then: Oxalosuccinate <=> 2-Oxoglutarate + CO2 (R00268, EC 1.1.1.42). Catalysed by isocitrate dehydrogenase: BHS00_04435. Alternatively: Isocitrate + NADP+ <=> 2-Oxoglutarate + CO2 + NADPH + H+ (R00267, EC 1.1.1.42). Catalysed by isocitrate dehydrogenase: BHS00_04435.

Pyruvate oxidation, pyruvate => acetyl-CoA (module M00307, complete in this genome):
(1) Pyruvate + Thiamin diphosphate => 2-(alpha-Hydroxyethyl)thiamine diphosphate. Pyruvate + Thiamin diphosphate <=> 2-(alpha-Hydroxyethyl)thiamine diphosphate + CO2 (R00014, EC 1.2.4.1). Catalysed by pyruvate dehydrogenase E1 component subunit alpha: BHS00_06875; pyruvate dehydrogenase E1 component subunit beta: BHS00_06870.
(2) 2-(alpha-Hydroxyethyl)thiamine diphosphate + Enzyme N6-(lipoyl)lysine <=> [Dihydrolipoyllysine-residue acetyltransferase] S-acetyldihydrolipoyllysine + Thiamin diphosphate (R03270, EC 1.2.4.1). Catalysed by pyruvate dehydrogenase E1 component subunit alpha: BHS00_06875; pyruvate dehydrogenase E1 component subunit beta: BHS00_06870.
(3) [Dihydrolipoyllysine-residue acetyltransferase] S-acetyldihydrolipoyllysine <=> Acetyl-CoA + Enzyme N6-(dihydrolipoyl)lysine. Acetyl-CoA + Enzyme N6-(dihydrolipoyl)lysine <=> CoA + [Dihydrolipoyllysine-residue acetyltransferase] S-acetyldihydrolipoyllysine (R02569, EC 2.3.1.12). Catalysed by pyruvate dehydrogenase E2 component (dihydrolipoyllysine-residue acetyltransferase): BHS00_06865.
Alternative to steps 1-3: Pyruvate => Acetyl-CoA. Pyruvate + CoA + NAD+ <=> Acetyl-CoA + CO2 + NADH + H+ (R00209, EC 1.2.1.104). Catalysed by pyruvate dehydrogenase E1 component subunit alpha: BHS00_06875; pyruvate dehydrogenase E1 component subunit beta: BHS00_06870; dihydrolipoyl dehydrogenase: BHS00_06860; pyruvate dehydrogenase E2 component (dihydrolipoyllysine-residue acetyltransferase): BHS00_06865. Alternatively: 2 Reduced ferredoxin + Acetyl-CoA + CO2 + 2 H+ <=> 2 Oxidized ferredoxin + Pyruvate + CoA (R01196, EC 1.2.7.1). Catalysed by pyruvate-ferredoxin/flavodoxin oxidoreductase: BHS00_07350. Alternatively: Pyruvate + CoA + Oxidized flavodoxin <=> Acetyl-CoA + CO2 + Reduced flavodoxin (R10866, EC 1.2.8.1). Catalysed by pyruvate-ferredoxin/flavodoxin oxidoreductase: BHS00_07350.
(4) Enzyme N6-(dihydrolipoyl)lysine <=> Enzyme N6-(lipoyl)lysine. Enzyme N6-(dihydrolipoyl)lysine + NAD+ <=> Enzyme N6-(lipoyl)lysine + NADH + H+ (R07618, EC 1.8.1.4). Catalysed by dihydrolipoyl dehydrogenase: BHS00_06860.

Further reactions:
Pyruvate => Oxaloacetate. ATP + Pyruvate + HCO3- <=> ADP + Orthophosphate + Oxaloacetate (R00344, EC 6.4.1.1). Catalysed by pyruvate carboxylase: BHS00_02470.

Modules complete in this genome:
Citrate cycle, first carbon oxidation, oxaloacetate => 2-oxoglutarate (M00010)
Pyruvate oxidation, pyruvate => acetyl-CoA (M00307)
